Subunit: ZNF562
Organism: Homo sapiens

Predicted complexes listed under this subunit:
ZNF562, ZNF561 [hu.MAP, hu.MAP2]